Organism: Acinetobacter baumannii. Proteins placed by automatic annotation (unreviewed entries).

Sub-pathway: 5-aminolevulinate from L-glutamyl-tRNA(Glu)
Step 1 of 2: glutamyl-tRNA reductase (EC 1.2.1.70). Genes: hemA (ABUW_3089, A0A090B5V5)
  (S)-4-amino-5-oxopentanoate + tRNA(Glu) + NADP(+) = L-glutamyl-tRNA(Glu) + NADPH + H(+) [RHEA:12344]
Step 2 of 2: glutamate-1-semialdehyde 2,1-aminomutase (EC 5.4.3.8). Genes: hemL (ABUW_1098, A0A077GI02)
  (S)-4-amino-5-oxopentanoate = 5-aminolevulinate [RHEA:14265]

Sub-pathway: coproporphyrinogen-III from 5-aminolevulinate
Step 1 of 4: porphobilinogen synthase (EC 4.2.1.24). Genes: hemB (ABUW_3022, A0A0D5YK70)
  2 5-aminolevulinate = porphobilinogen + 2 H2O + H(+) [RHEA:24064]
Step 2 of 4: hydroxymethylbilane synthase (EC 2.5.1.61). Genes: hemC (ABUW_3614, A0A0R4J824)
  4 porphobilinogen + H2O = hydroxymethylbilane + 4 NH4(+) [RHEA:13185]
Step 3 of 4: uroporphyrinogen-III synthase (EC 4.2.1.75). Genes: hemD (ABUW_3613, A0A0D5YMX0)
  hydroxymethylbilane = uroporphyrinogen III + H2O [RHEA:18965]
Step 4 of 4: uroporphyrinogen decarboxylase (EC 4.1.1.37). Genes: hemE (A7M90_05035, V5VBG6)
  uroporphyrinogen III + 4 H(+) = coproporphyrinogen III + 4 CO2 [RHEA:19865]

Sub-pathway: protoporphyrin-IX from protoporphyrinogen-IX
Step 1 of 1. Genes: ABUW_3066 (A0A059ZK02)
  protoporphyrinogen IX + 3 A = protoporphyrin IX + 3 AH2 [RHEA:62000]

Not placed at a step:
Other members. Genes: hemE (ABUW_1190, A0A0D5YGQ4)

Pathway: protoporphyrin-IX biosynthesis (porphyrin-containing compound metabolism) in Acinetobacter baumannii.
